1-deoxy-D-xylulose 5-phosphate biosynthesis in Sphingomonas cavernae

Class: Metabolic intermediate biosynthesis. Proteins placed by automatic annotation (unreviewed entries).

Sub-pathway: 1-deoxy-D-xylulose 5-phosphate from D-glyceraldehyde 3-phosphate and pyruvate
Step 1 of 1: 1-deoxy-D-xylulose-5-phosphate synthase (EC 2.2.1.7). Genes: dxs (D3876_11070, A0A418WL17)
  D-glyceraldehyde 3-phosphate + pyruvate + H(+) = 1-deoxy-D-xylulose 5-phosphate + CO2 [RHEA:12605]
